One subsystem of EMBL GEMs Actinomadura rifamycini DSM 43936, a genome-scale metabolic model of Actinomadura rifamycini DSM 43936: 4 reactions and 1 gene.
The model file names no subsystems; reactions are grouped by the subsystem or pathway that their identifiers have in BiGG, VMH, KEGG or MetaCyc, so a group may be only a fragment of its pathway.

reaction | equation | compartment | EC | gene rule | PMID
DCPDPS | Farnesyl diphosphate + 7 Isopentenyl diphosphate → 7 Diphosphate + (E,E,E,E,E,E,E,Z,Z) Decaprenyl diphosphate | cytosol | - | - | -
UDPDPS2 | Isopentenyl diphosphate + (E,E,E,E,E,E,E,Z,Z) Decaprenyl diphosphate → Diphosphate + Undecaprenyl diphosphate | cytosol | - | WP_026405581.1 | -
Decaprenyl synthase | Farnesyl diphosphate + 7 Isopentenyl diphosphate → 7 Diphosphate + All trans Decaprenyl diphosphate | cytosol | 2.5.1.91 | - | -
Undecaprenyl-diphosphate synthase | Isopentenyl diphosphate + All trans Decaprenyl diphosphate → Diphosphate + Undecaprenyl diphosphate | cytosol | - | WP_026405581.1 | -

Subsystem: Polyprenyl Metabolism